# Nitrogen metabolism - Streptomyces spinosirectus
KEGG pathway sspn00910
Organism: Streptomyces spinosirectus (Prokaryotes > Bacteria > Actinomycetota > Streptomyces)
Derived from the reference map by orthology, which does not show that the pathway is active here.
Class: Metabolism > Energy metabolism

## Assimilatory nitrate reduction, nitrate => ammonia (module M00531, partly present)
1. Nitrate <=> Nitrite. Nitrite + Acceptor + H2O <=> Nitrate + Reduced acceptor (R00798, EC 1.7.99.-). Catalysed by assimilatory nitrate reductase electron transfer subunit: LXH13_13385; assimilatory nitrate reductase catalytic subunit: LXH13_13325.
2. Nitrite => Ammonia. Ammonia + 3 NAD+ + 2 H2O <=> Nitrite + 3 NADH + 3 H+ (R00787, EC 1.7.1.15). Catalysed by nitrite reductase (NADH) large subunit: nirB (LXH13_13390); nitrite reductase (NADH) small subunit: nirD (LXH13_13395).

## Further reactions
Ammonia => L-Glutamine. ATP + L-Glutamate + Ammonia <=> ADP + Orthophosphate + L-Glutamine (R00253, EC 6.3.1.2). Catalysed by glutamine synthetase: LXH13_08045, glnA (LXH13_11545), LXH13_11620, LXH13_11740, LXH13_33755.
L-Glutamate <=> Ammonia. L-Glutamate + NAD+ + H2O <=> 2-Oxoglutarate + Ammonia + NADH + H+ (R00243, EC 1.4.1.2, 1.4.1.3). Catalysed by glutamate dehydrogenase (NAD(P)+): LXH13_33420; glutamate dehydrogenase: LXH13_24765.
L-Glutamate <=> Ammonia. L-Glutamate + NADP+ + H2O <=> 2-Oxoglutarate + Ammonia + NADPH + H+ (R00248, EC 1.4.1.13, 1.4.1.3). Catalysed by glutamate dehydrogenase (NAD(P)+): LXH13_33420; glutamate synthase (NADPH) large chain: gltB (LXH13_10675); glutamate synthase (NADPH) small chain: LXH13_10285, LXH13_10670.
L-Glutamine => L-Glutamate. 2 L-Glutamate + NADP+ <=> L-Glutamine + 2-Oxoglutarate + NADPH + H+ (R00114, EC 1.4.1.13). Catalysed by glutamate synthase (NADPH) large chain: gltB; glutamate synthase (NADPH) small chain: LXH13_10285, LXH13_10670.
CO2 => HCO3-. HCO3- + H+ <=> CO2 + H2O (R10092, EC 4.2.1.1). Catalysed by carbonic anhydrase: LXH13_11020, LXH13_19205.
2-Nitropropane => Nitrite. Ethylnitronate + Oxygen + Reduced FMN <=> Acetaldehyde + Nitrite + FMN + H2O (R00025, EC 1.13.12.16). Catalysed by nitronate monooxygenase: LXH13_13820.

## Other genes on the map
LXH13_24960: NarK family nitrate/nitrite MFS transporter [K02575]
